# Ubiquinone and other terpenoid-quinone biosynthesis - Kluyvera cryocrescens
KEGG pathway kcy00130
Organism: Kluyvera cryocrescens (Prokaryotes > Bacteria > Enterobacteria > Kluyvera)
Derived from the reference map by orthology, which does not show that the pathway is active here.
Class: Metabolism > Metabolism of cofactors and vitamins

Ubiquinone (UQ), also called coenzyme Q, and plastoquinone (PQ) are electron carriers in oxidative phosphorylation and photosynthesis, respectively. The quinoid nucleus of ubiquinone is derived from the shikimate pathway; 4-hydroxybenzoate is directly formed from chorismate in bacteria, while it can be formed from either chorismate or tyrosine in yeast. The following biosynthesis of terpenoid moiety involves reactions of prenylation, decarboxylation, and three hydroxylations alternating with three methylations. The order of these reactions are somewhat different between bacteria and yeast. Phylloquinone (vitamin K1), menaquinone (vitamin K2), and tocopherol (vitamin E) are fat-soluble vitamins. Phylloquinone is a compound present in all photosynthetic plants serving as a cofactor for photosystem I-mediated electron transport. Menaquinone is an obligatory component of the electron-transfer pathway in bacteria.

## Ubiquinone biosynthesis, prokaryotes, chorismate (+ polyprenyl-PP) => ubiquinol (module M00117, complete in this genome)
Step 1: Chorismate <=> 4-Hydroxybenzoate. 4-Hydroxybenzoate + Pyruvate <=> Chorismate (R01302, EC 4.1.3.40). Catalysed by chorismate lyase: ubiC (RIN60_21150).
Step 2: 4-Hydroxybenzoate + all-trans-Polyprenyl diphosphate => 4-Hydroxy-3-polyprenylbenzoate. all-trans-Polyprenyl diphosphate + 4-Hydroxybenzoate <=> 4-Hydroxy-3-polyprenylbenzoate + Diphosphate (R05000, EC 2.5.1.39). Catalysed by 4-hydroxybenzoate polyprenyltransferase: ubiA (RIN60_21145).
Step 3: 4-Hydroxy-3-polyprenylbenzoate => 2-Polyprenylphenol. 2-Polyprenylphenol + CO2 <=> 4-Hydroxy-3-polyprenylbenzoate (R04985, EC 4.1.1.98). Catalysed by 4-hydroxy-3-polyprenylbenzoate decarboxylase: ubiD (RIN60_21580); flavin prenyltransferase: RIN60_04095, RIN60_04855, RIN60_07115.
Step 4: 2-Polyprenylphenol => 2-Polyprenyl-6-hydroxyphenol. 2-Polyprenylphenol + NADPH + H+ + Oxygen <=> 2-Polyprenyl-6-hydroxyphenol + NADP+ + H2O (R08768, EC 1.14.13.240). Catalysed by 2-polyprenylphenol 6-hydroxylase: ubiI (RIN60_03995).
Step 5: 2-Polyprenyl-6-hydroxyphenol => 2-Polyprenyl-6-methoxyphenol. 2-Polyprenyl-6-hydroxyphenol + S-Adenosyl-L-methionine <=> 2-Polyprenyl-6-methoxyphenol + S-Adenosyl-L-homocysteine (R08769, EC 2.1.1.222). Catalysed by 2-polyprenyl-6-hydroxyphenyl methylase / 3-demethylubiquinone-9 3-methyltransferase: ubiG (RIN60_07450).
Step 6: 2-Polyprenyl-6-methoxyphenol => 2-Methoxy-6-all-trans-polyprenyl-1,4-benzoquinol. 2-Polyprenyl-6-methoxyphenol + Oxygen <=> 2-Methoxy-6-all-trans-polyprenyl-1,4-benzoquinol + H2O (R12658, EC 1.14.13.-). Catalysed by 2-octaprenyl-6-methoxyphenol hydroxylase: ubiH (RIN60_03990).
Step 7: 2-Methoxy-6-all-trans-polyprenyl-1,4-benzoquinol => 5-Methoxy-2-methyl-3-(all-trans-polyprenyl)benzene-1,4-diol. S-Adenosyl-L-methionine + 2-Methoxy-6-all-trans-polyprenyl-1,4-benzoquinol <=> S-Adenosyl-L-homocysteine + 5-Methoxy-2-methyl-3-(all-trans-polyprenyl)benzene-1,4-diol (R09737, EC 2.1.1.201). Catalysed by demethylmenaquinone methyltransferase / 2-methoxy-6-polyprenyl-1,4-benzoquinol methylase: ubiE (RIN60_21620).
Step 8: 5-Methoxy-2-methyl-3-(all-trans-polyprenyl)benzene-1,4-diol => 3-Demethylubiquinol. 5-Methoxy-2-methyl-3-(all-trans-polyprenyl)benzene-1,4-diol + Reduced acceptor + Oxygen <=> 3-Demethylubiquinol + Acceptor + H2O (R12067, EC 1.14.99.60). Catalysed by 3-demethoxyubiquinol 3-hydroxylase: ubiF (RIN60_16580).
Step 9: 3-Demethylubiquinol => Ubiquinol. S-Adenosyl-L-methionine + 3-Demethylubiquinol <=> S-Adenosyl-L-homocysteine + Ubiquinol (R12657, EC 2.1.1.64). Catalysed by 2-polyprenyl-6-hydroxyphenyl methylase / 3-demethylubiquinone-9 3-methyltransferase: ubiG.

## Ubiquinone biosynthesis, O2-independent, prokaryotes, chorismate (+ polyprenyl-PP) => ubiquinol (module M00989, complete in this genome)
Step 1: Chorismate <=> 4-Hydroxybenzoate. Reaction R01302 (ubiC), as in step 1 of module M00117.
Step 2: 4-Hydroxybenzoate + all-trans-Polyprenyl diphosphate => 4-Hydroxy-3-polyprenylbenzoate. Reaction R05000 (ubiA), as in step 2 of module M00117.
Step 3: 4-Hydroxy-3-polyprenylbenzoate => 2-Polyprenylphenol. Reaction R04985 (ubiD, RIN60_04095, RIN60_04855, RIN60_07115), as in step 3 of module M00117.
Step 4: 2-Polyprenylphenol => 2-Polyprenyl-6-hydroxyphenol. 2-Polyprenylphenol + Prephenate + Acceptor <=> 2-Polyprenyl-6-hydroxyphenol + Phenylpyruvate + CO2 + Reduced acceptor (R13439, EC 1.97.1.15). Catalysed by 2-(all-trans-polyprenyl)phenol 6-hydroxylase (prephenate) UbiU: RIN60_02825; 2-(all-trans-polyprenyl)phenol 6-hydroxylase (prephenate) UbiV: RIN60_02820.
Step 5: 2-Polyprenyl-6-hydroxyphenol => 2-Polyprenyl-6-methoxyphenol. Reaction R08769 (ubiG), as in step 5 of module M00117.
Step 6: 2-Polyprenyl-6-methoxyphenol => 2-Methoxy-6-all-trans-polyprenyl-1,4-benzoquinol. 2-Polyprenyl-6-methoxyphenol + Prephenate + Acceptor <=> 2-Methoxy-6-all-trans-polyprenyl-1,4-benzoquinol + Phenylpyruvate + CO2 + Reduced acceptor (R13440, EC 1.97.1.15). Catalysed by 2-(all-trans-polyprenyl)phenol 6-hydroxylase (prephenate) UbiU: RIN60_02825; 2-(all-trans-polyprenyl)phenol 6-hydroxylase (prephenate) UbiV: RIN60_02820.
Step 7: 2-Methoxy-6-all-trans-polyprenyl-1,4-benzoquinol => 5-Methoxy-2-methyl-3-(all-trans-polyprenyl)benzene-1,4-diol. Reaction R09737 (ubiE), as in step 7 of module M00117.
Step 8: 5-Methoxy-2-methyl-3-(all-trans-polyprenyl)benzene-1,4-diol => 3-Demethylubiquinol. 5-Methoxy-2-methyl-3-(all-trans-polyprenyl)benzene-1,4-diol + Prephenate + Acceptor <=> 3-Demethylubiquinol + Phenylpyruvate + CO2 + Reduced acceptor (R13441, EC 1.97.1.15). Catalysed by 2-(all-trans-polyprenyl)phenol 6-hydroxylase (prephenate) UbiU: RIN60_02825; 2-(all-trans-polyprenyl)phenol 6-hydroxylase (prephenate) UbiV: RIN60_02820.
Step 9: 3-Demethylubiquinol => Ubiquinol. Reaction R12657 (ubiG), as in step 9 of module M00117.

## Menaquinone biosynthesis, chorismate (+ polyprenyl-PP) => menaquinol (module M00116, partly present)
Step 1: Chorismate <=> Isochorismate (R01717, EC 5.4.4.2). Catalysed by isochorismate synthase: entC (RIN60_16825); menaquinone-specific isochorismate synthase: menF (RIN60_07380).
Step 2: Isochorismate => 2-Succinyl-5-enolpyruvyl-6-hydroxy-3-cyclohexene-1-carboxylate. Isochorismate + 2-Oxoglutarate <=> 2-Succinyl-5-enolpyruvyl-6-hydroxy-3-cyclohexene-1-carboxylate + CO2 (R08165, EC 2.2.1.9). Catalysed by 2-succinyl-5-enolpyruvyl-6-hydroxy-3-cyclohexene-1-carboxylate synthase: menD (RIN60_07385).
Step 3: 2-Succinyl-5-enolpyruvyl-6-hydroxy-3-cyclohexene-1-carboxylate => (1R,6R)-6-Hydroxy-2-succinylcyclohexa-2,4-diene-1-carboxylate. 2-Succinyl-5-enolpyruvyl-6-hydroxy-3-cyclohexene-1-carboxylate <=> (1R,6R)-6-Hydroxy-2-succinylcyclohexa-2,4-diene-1-carboxylate + Pyruvate (R08166, EC 4.2.99.20). Catalysed by 2-succinyl-6-hydroxy-2,4-cyclohexadiene-1-carboxylate synthase: menH (RIN60_07390).
Step 4: (1R,6R)-6-Hydroxy-2-succinylcyclohexa-2,4-diene-1-carboxylate => 2-Succinylbenzoate. 2-Succinylbenzoate + H2O <=> (1R,6R)-6-Hydroxy-2-succinylcyclohexa-2,4-diene-1-carboxylate (R04031, EC 4.2.1.113). Catalysed by o-succinylbenzoate synthase: menC (RIN60_07400).
Step 5: 2-Succinylbenzoate => 2-Succinylbenzoyl-CoA. ATP + 2-Succinylbenzoate + CoA <=> AMP + Diphosphate + 2-Succinylbenzoyl-CoA (R04030, EC 6.2.1.26). Catalysed by o-succinylbenzoate---CoA ligase: menE (RIN60_07405).
Step 6: 2-Succinylbenzoyl-CoA <=> 1,4-Dihydroxy-2-naphthoyl-CoA. Reaction R07263. No gene is listed for this step.
Step 7: 1,4-Dihydroxy-2-naphthoyl-CoA => 1,4-Dihydroxy-2-naphthoate. 1,4-Dihydroxy-2-naphthoyl-CoA + H2O <=> 1,4-Dihydroxy-2-naphthoate + CoA (R07262, EC 3.1.2.28). Catalysed by 1,4-dihydroxy-2-naphthoyl-CoA hydrolase: menI (RIN60_10285).
Step 8: 1,4-Dihydroxy-2-naphthoate + all-trans-Polyprenyl diphosphate => Demethylmenaquinol. all-trans-Polyprenyl diphosphate + 1,4-Dihydroxy-2-naphthoate <=> Demethylmenaquinol + Diphosphate + CO2 (R10757, EC 2.5.1.74). Catalysed by 1,4-dihydroxy-2-naphthoate polyprenyltransferase: menA (RIN60_22260).
Step 9: Demethylmenaquinol => Menaquinol. Demethylmenaquinol + S-Adenosyl-L-methionine <=> Menaquinol + S-Adenosyl-L-homocysteine (R09736, EC 2.1.1.163). Catalysed by demethylmenaquinone methyltransferase / 2-methoxy-6-polyprenyl-1,4-benzoquinol methylase: ubiE.

## Further reactions
* Phylloquinone => Phylloquinol. Phylloquinone + NADH + H+ <=> Phylloquinol + NAD+ (R03816, EC 1.6.5.2). Catalysed by NAD(P)H dehydrogenase (quinone): wrbA (RIN60_14100); NAD(P)H dehydrogenase (quinone): RIN60_20305.
* Links 2-Polyprenyl-3-methyl-6-methoxy-1,4-benzoquinone and 2-Polyprenyl-3-methyl-5-hydroxy-6-methoxy-1,4-benzoquinone. 2-Polyprenyl-3-methyl-6-methoxy-1,4-benzoquinone + Reduced acceptor + Oxygen <=> 2-Polyprenyl-3-methyl-5-hydroxy-6-methoxy-1,4-benzoquinone + Acceptor + H2O (R08775, EC 1.14.13.-). Catalysed by 3-demethoxyubiquinol 3-hydroxylase: ubiF.
* Menaquinone => Menaquinol. Menaquinone + H+ + NADH <=> Menaquinol + NAD+ (R02964, EC 1.6.5.2). Catalysed by NAD(P)H dehydrogenase (quinone): wrbA; NAD(P)H dehydrogenase (quinone): RIN60_20305.
* 2-Polyprenyl-6-methoxyphenol + Oxygen <=> 2-Polyprenyl-6-methoxy-1,4-benzoquinone + H2O (R08773, EC 1.14.13.-). Catalysed by 2-octaprenyl-6-methoxyphenol hydroxylase: ubiH.
* 2-Polyprenyl-6-methoxy-1,4-benzoquinone + S-Adenosyl-L-methionine <=> 2-Polyprenyl-3-methyl-6-methoxy-1,4-benzoquinone + S-Adenosyl-L-homocysteine (R08774). Catalysed by demethylmenaquinone methyltransferase / 2-methoxy-6-polyprenyl-1,4-benzoquinol methylase: ubiE.

## Other genes on the map
* RIN60_02830: SCP2 domain-containing protein [K24843]

## Modules complete in this genome
* Ubiquinone biosynthesis, prokaryotes, chorismate (+ polyprenyl-PP) => ubiquinol (M00117)
* Ubiquinone biosynthesis, O2-independent, prokaryotes, chorismate (+ polyprenyl-PP) => ubiquinol (M00989)
